Organism: Lachancea meyersii CBS 8951. Proteins placed by automatic annotation (unreviewed entries).

Other members. Genes: LAME_0D00298G (A0A1G4J5R8), LAME_0D00320G (A0A1G4J6A1), LAME_0G04918G (A0A1G4K707), LAME_0H06810G (A0A1G4KES8)

Pathway: biotin biosynthesis (cofactor biosynthesis) in Lachancea meyersii CBS 8951.
